# Glutathione metabolism - Bacteroides zoogleoformans
KEGG pathway bzg00480
Organism: Bacteroides zoogleoformans (Prokaryotes > Bacteria > Bacteroidota > Bacteroides)
The steps and any description are KEGG's general ones. This genome's genes are matched to them by orthology.
Class: Metabolism > Metabolism of other amino acids

## Reactions
Cys-Gly => Glycine + L-Cysteine. Cys-Gly + H2O <=> L-Cysteine + Glycine (R00899, EC 3.4.13.-). Catalysed by dipeptidase D: C4H11_00640, C4H11_12945.
R-S-Cysteinylglycine => S-Substituted L-cysteine + Glycine. R-S-Cysteinylglycine + H2O <=> S-Substituted L-cysteine + Glycine (R04951, EC 3.4.13.-). Catalysed by dipeptidase D: C4H11_00640, C4H11_12945.
NADP+ => NADPH. 6-Phospho-D-gluconate + NADP+ <=> D-Ribulose 5-phosphate + CO2 + NADPH + H+ (R01528, EC 1.1.1.44). Catalysed by 6-phosphogluconate dehydrogenase: C4H11_03820.
NADP+ => NADPH. beta-D-Glucose 6-phosphate + NADP+ <=> D-Glucono-1,5-lactone 6-phosphate + NADPH + H+ (R02736, EC 1.1.1.363, 1.1.1.49). Catalysed by glucose-6-phosphate 1-dehydrogenase: zwf (C4H11_03815).

## Other genes on the map
[EC:3.4.13.-]
